# Epha8
Organism: Mus musculus (translated from human by orthology)
Identifier: O09127
Protein name: Ephrin type-A receptor 8

Regulation collected from pathway and interaction resources:
Efna5 (Ephrin-A5) activates Epha8 [CellCall, CellChatDB, CellPhoneDB, CellTalkDB, DLRP, EMBRACE, Fantom5, HPMR, HPRD, ICELLNET, Ramilowski2015, SIGNOR, STRING, SignaLink3, Wang, connectomeDB2020, iTALK; PMID 933086311416136, 15114347, 11416136, 9330863, 24003208, 11114742, 23331499, 9576626]
Efna1 (Ephrin-A1) activates Epha8 [CellCall, CellChatDB, CellPhoneDB, CellTalkDB, DLRP, EMBRACE, Fantom5, HPRD, ICELLNET, Ramilowski2015, SIGNOR, SignaLink3, connectomeDB2020, iTALK; PMID 10515610, 15114347, 24003208, 11114742, 17420126, 9576626, 23331499]
Efna2 (Ephrin-A2) activates Epha8 [CellCall, CellChatDB, CellPhoneDB, CellTalkDB, DLRP, EMBRACE, Fantom5, HPMR, ICELLNET, Ramilowski2015, SIGNOR, SignaLink3, Wang, connectomeDB2020, iTALK; PMID 9330863, 15114347, 24003208, 11114742, 23331499, 9576626]
Efna3 (Ephrin-A3) activates Epha8 [CellCall, CellChatDB, CellPhoneDB, CellTalkDB, DLRP, EMBRACE, Fantom5, HPMR, ICELLNET, Ramilowski2015, SIGNOR, SignaLink3, Wang, connectomeDB2020, iTALK; PMID 9330863, 15114347, 24003208, 11114742, 23331499, 9576626]
Efna4 (Ephrin-A4) activates Epha8 [CellCall, CellChatDB, CellPhoneDB, CellTalkDB, DLRP, EMBRACE, Fantom5, HPRD, ICELLNET, Ramilowski2015, SignaLink3, connectomeDB2020, iTALK; PMID 10515610, 15114347, 24003208, 11114742, 23331499, 9576626]
Efnb2 (Ephrin-B2) acts on Epha8 [Cellinker; PMID 32589946]
Epha8 (Ephrin type-A receptor 8) activates Epha8 [HPRD, Kinexus, PhosphoSite, SIGNOR, iPTMnet, phosphoELM; PMID 10498895]
Ar (Androgen receptor) regulates transcription of Epha8 [HTRIdb; PMID 20610535]
Meis2 (Homeobox protein Meis2) induces transcription of Epha8 [ExTRI, NTNU.Curated; PMID 17178831]
Nfia (Nuclear factor 1 A-type) induces transcription of Epha8 [SIGNOR; PMID 31838646]
Nfix induces transcription of Epha8 [SIGNOR; PMID 31838646]
Phosphorylation at Tyr615 by Epha8 [PhosphoSite]
Phosphorylation at Tyr838 by Epha8 [PhosphoSite]